Organism: Saitozyma podzolica. Proteins placed by automatic annotation (unreviewed entries).

Sub-pathway: lanosterol from farnesyl diphosphate
Step 1 of 3: squalene synthase (EC 2.5.1.21). Genes: ERG9 (EHS25_008081, A0A427YNI9)
  2 (2E,6E)-farnesyl diphosphate + NADPH + H(+) = squalene + 2 diphosphate + NADP(+) [RHEA:32295]
  2 (2E,6E)-farnesyl diphosphate + NADH + H(+) = squalene + 2 diphosphate + NAD(+) [RHEA:32299]

Pathway: lanosterol biosynthesis (terpene metabolism) in Saitozyma podzolica.
